Organism: Geodermatophilus nigrescens. Proteins placed by automatic annotation (unreviewed entries).

Sub-pathway: L-serine from 3-phospho-D-glycerate
Step 1 of 3: phosphoglycerate dehydrogenase (EC 1.1.1.95); 2-oxoglutarate reductase (EC 1.1.1.399). Genes: SAMN05444351_1963 (A0A1M5I9J5), SAMN05444351_3766 (A0A1M5P258)
  (2R)-3-phosphoglycerate + NAD(+) = 3-phosphooxypyruvate + NADH + H(+) [RHEA:12641]
  (R)-2-hydroxyglutarate + NAD(+) = 2-oxoglutarate + NADH + H(+) [RHEA:49612]
Step 2 of 3: phosphoserine transaminase (EC 2.6.1.52). Genes: serC (SAMN05444351_0552, A0A1M5DW33)
  O-phospho-L-serine + 2-oxoglutarate = 3-phosphooxypyruvate + L-glutamate [RHEA:14329]
  4-(phosphooxy)-L-threonine + 2-oxoglutarate = (R)-3-hydroxy-2-oxo-4-phosphooxybutanoate + L-glutamate [RHEA:16573]
Step 3 of 3: phosphoserine phosphatase (EC 3.1.3.3). Genes: SAMN05444351_1087 (A0A1M5F5S9)
  O-phospho-L-serine + H2O = L-serine + phosphate [RHEA:21208]
  O-phospho-D-serine + H2O = D-serine + phosphate [RHEA:24873]

Pathway: L-serine biosynthesis (amino-acid biosynthesis) in Geodermatophilus nigrescens.
